One subsystem of KBase model GCF_001420995.1, a genome-scale metabolic model of Pseudonocardia sp. EC080619-01: 18 reactions and 65 genes.
The model file names no subsystems; reactions are grouped by the subsystem or pathway that their identifiers have in BiGG, VMH, KEGG or MetaCyc, so a group may be only a fragment of its pathway.

reaction | equation | compartment | EC | gene rule | PMID
(S)-3-Hydroxyhexadecanoyl-CoA:NAD+ oxidoreductase | NAD + (S)-3-Hydroxyhexadecanoyl-CoA ⇌ NADH + H+ + 3-Oxopalmitoyl-CoA | cytosol | 1.1.1.211, 1.1.1.35 | AD017_RS23755 and AD017_RS07770 and AD017_RS28320 and AD017_RS28150 and AD017_RS10225 and AD017_RS10395 and AD017_RS18910 | -
myristoyl-CoA:acetylCoA C-myristoyltransferase | Acetyl-CoA + Myristoyl-CoA ⇌ CoA + 3-Oxopalmitoyl-CoA | cytosol | 2.3.1.155, 2.3.1.16 | AD017_RS07945 and AD017_RS32055 and AD017_RS09485 and AD017_RS13320 and AD017_RS18935 and AD017_RS23750 and AD017_RS14670 and AD017_RS06950 and AD017_RS12765 and AD017_RS10400 and AD017_RS28325 and AD017_RS07775 and AD017_RS28435 and AD017_RS27160 | -
Hexanoyl-CoA:acetyl-CoA C-acyltransferase | Acetyl-CoA + Hexanoyl-CoA ⇌ CoA + 3-Oxooctanoyl-CoA | cytosol | 2.3.1.16 | AD017_RS32055 and AD017_RS07945 and AD017_RS13320 and AD017_RS18935 and AD017_RS23750 and AD017_RS28435 and AD017_RS14670 and AD017_RS06950 and AD017_RS10400 and AD017_RS12765 and AD017_RS28325 and AD017_RS07775 and AD017_RS09485 and AD017_RS27160 | -
(S)-Hydroxyoctanoyl-CoA:NAD+ oxidoreductase | NAD + (S)-Hydroxyoctanoyl-CoA ⇌ NADH + H+ + 3-Oxooctanoyl-CoA | cytosol | 1.1.1.211, 1.1.1.35 | AD017_RS23755 and AD017_RS07770 and AD017_RS28320 and AD017_RS28150 and AD017_RS10225 and AD017_RS10395 and AD017_RS18910 | -
(S)-Hydroxydecanoyl-CoA hydro-lyase | (S)-Hydroxydecanoyl-CoA ⇌ H2O + (2E)-Decenoyl-CoA | cytosol | 4.2.1.17, 4.2.1.74 | AD017_RS22360 and AD017_RS28285 and AD017_RS27930 and AD017_RS29060 and AD017_RS32065 and AD017_RS25465 and AD017_RS28425 and AD017_RS28675 and AD017_RS08215 and AD017_RS16830 and AD017_RS32255 and AD017_RS19070 and AD017_RS28300 and AD017_RS07695 and AD017_RS27975 and AD017_RS30900 and AD017_RS25440 and AD017_RS20655 and AD017_RS23935 and AD017_RS28450 and AD017_RS08005 and AD017_RS28365 and AD017_RS26330 and AD017_RS27830 and AD017_RS13055 and AD017_RS10060 and AD017_RS08135 and AD017_RS18345 and AD017_RS28495 and AD017_RS03690 and AD017_RS23865 and AD017_RS28835 and AD017_RS18825 and AD017_RS25770 and AD017_RS07855 and AD017_RS07805 and AD017_RS30625 and AD017_RS22310 and AD017_RS28370 and AD017_RS08015 and AD017_RS28445 | -
(S)-3-Hydroxydodecanoyl-CoA hydro-lyase | (S)-3-Hydroxydodecanoyl-CoA ⇌ H2O + (2E)-Dodecenoyl-CoA | cytosol | 4.2.1.17, 4.2.1.74 | AD017_RS22360 and AD017_RS28285 and AD017_RS27930 and AD017_RS29060 and AD017_RS32065 and AD017_RS25465 and AD017_RS28425 and AD017_RS28675 and AD017_RS08215 and AD017_RS16830 and AD017_RS32255 and AD017_RS19070 and AD017_RS28300 and AD017_RS07695 and AD017_RS27975 and AD017_RS30900 and AD017_RS25440 and AD017_RS20655 and AD017_RS23935 and AD017_RS28450 and AD017_RS08005 and AD017_RS28365 and AD017_RS26330 and AD017_RS27830 and AD017_RS13055 and AD017_RS10060 and AD017_RS08135 and AD017_RS18345 and AD017_RS28495 and AD017_RS03690 and AD017_RS23865 and AD017_RS28835 and AD017_RS18825 and AD017_RS25770 and AD017_RS07855 and AD017_RS07805 and AD017_RS30625 and AD017_RS22310 and AD017_RS28370 and AD017_RS08015 and AD017_RS28445 | -
(S)-3-Hydroxytetradecanoyl-CoA:NAD+ oxidoreductase | NAD + (S)-3-Hydroxytetradecanoyl-CoA ⇌ NADH + H+ + 3-Oxotetradecanoyl-CoA | cytosol | 1.1.1.211, 1.1.1.35 | AD017_RS23755 and AD017_RS07770 and AD017_RS28320 and AD017_RS28150 and AD017_RS10225 and AD017_RS10395 and AD017_RS18910 | -
Lauroyl-CoA:acetyl-CoA C-acyltransferase | Acetyl-CoA + Lauroyl-CoA ⇌ CoA + 3-Oxotetradecanoyl-CoA | cytosol | 2.3.1.16 | AD017_RS07945 and AD017_RS32055 and AD017_RS13320 and AD017_RS09485 and AD017_RS18935 and AD017_RS23750 and AD017_RS14670 and AD017_RS10400 and AD017_RS12765 and AD017_RS06950 and AD017_RS28325 and AD017_RS07775 and AD017_RS28435 and AD017_RS27160 | -
(S)-3-Hydroxyhexadecanoyl-CoA hydro-lyase | (S)-3-Hydroxyhexadecanoyl-CoA ⇌ H2O + (2E)-Hexadecenoyl-CoA | cytosol | 4.2.1.17, 4.2.1.74 | AD017_RS22360 and AD017_RS27930 and AD017_RS28285 and AD017_RS29060 and AD017_RS25465 and AD017_RS32065 and AD017_RS28425 and AD017_RS28675 and AD017_RS08215 and AD017_RS16830 and AD017_RS32255 and AD017_RS19070 and AD017_RS28300 and AD017_RS25440 and AD017_RS20655 and AD017_RS30900 and AD017_RS27975 and AD017_RS07695 and AD017_RS23935 and AD017_RS28450 and AD017_RS08005 and AD017_RS28365 and AD017_RS26330 and AD017_RS10060 and AD017_RS13055 and AD017_RS27830 and AD017_RS08135 and AD017_RS18345 and AD017_RS23865 and AD017_RS28495 and AD017_RS03690 and AD017_RS28835 and AD017_RS18825 and AD017_RS25770 and AD017_RS07855 and AD017_RS07805 and AD017_RS30625 and AD017_RS22310 and AD017_RS28370 and AD017_RS08015 and AD017_RS28445 | -
(S)-Hydroxydecanoyl-CoA:NAD+ oxidoreductase | NAD + (S)-Hydroxydecanoyl-CoA ⇌ NADH + H+ + 3-Oxodecanoyl-CoA | cytosol | 1.1.1.211, 1.1.1.35 | AD017_RS23755 and AD017_RS07770 and AD017_RS28320 and AD017_RS28150 and AD017_RS10225 and AD017_RS10395 and AD017_RS18910 | -
Octanoyl-CoA:acetyl-CoA C-acyltransferase | Acetyl-CoA + Octanoyl-CoA ⇌ CoA + 3-Oxodecanoyl-CoA | cytosol | 2.3.1.16 | AD017_RS32055 and AD017_RS07945 and AD017_RS13320 and AD017_RS18935 and AD017_RS23750 and AD017_RS28435 and AD017_RS14670 and AD017_RS10400 and AD017_RS06950 and AD017_RS12765 and AD017_RS28325 and AD017_RS07775 and AD017_RS09485 and AD017_RS27160 | -
(S)-Hydroxyoctanoyl-CoA hydro-lyase | (S)-Hydroxyoctanoyl-CoA ⇌ H2O + (2E)-Octenoyl-CoA | cytosol | 4.2.1.17, 4.2.1.74 | AD017_RS22360 and AD017_RS28285 and AD017_RS27930 and AD017_RS29060 and AD017_RS32065 and AD017_RS25465 and AD017_RS28425 and AD017_RS28675 and AD017_RS08215 and AD017_RS16830 and AD017_RS32255 and AD017_RS19070 and AD017_RS28300 and AD017_RS07695 and AD017_RS27975 and AD017_RS30900 and AD017_RS25440 and AD017_RS20655 and AD017_RS23935 and AD017_RS28450 and AD017_RS08005 and AD017_RS28365 and AD017_RS26330 and AD017_RS27830 and AD017_RS13055 and AD017_RS10060 and AD017_RS08135 and AD017_RS18345 and AD017_RS28495 and AD017_RS03690 and AD017_RS23865 and AD017_RS28835 and AD017_RS18825 and AD017_RS25770 and AD017_RS07855 and AD017_RS07805 and AD017_RS30625 and AD017_RS22310 and AD017_RS28370 and AD017_RS08015 and AD017_RS28445 | -
Decanoyl-CoA:acetyl-CoA C-acyltransferase | Acetyl-CoA + Decanoyl-CoA ⇌ CoA + 3-Oxododecanoyl-CoA | cytosol | 2.3.1.16 | AD017_RS32055 and AD017_RS07945 and AD017_RS13320 and AD017_RS18935 and AD017_RS23750 and AD017_RS28435 and AD017_RS14670 and AD017_RS10400 and AD017_RS06950 and AD017_RS12765 and AD017_RS28325 and AD017_RS07775 and AD017_RS09485 and AD017_RS27160 | -
(S)-3-Hydroxydodecanoyl-CoA:NAD+ oxidoreductase | NAD + (S)-3-Hydroxydodecanoyl-CoA ⇌ NADH + H+ + 3-Oxododecanoyl-CoA | cytosol | 1.1.1.211, 1.1.1.35 | AD017_RS23755 and AD017_RS07770 and AD017_RS28320 and AD017_RS28150 and AD017_RS10225 and AD017_RS10395 and AD017_RS18910 | -
(S)-Hydroxyhexanoyl-CoA:NAD+ oxidoreductase | NAD + (S)-Hydroxyhexanoyl-CoA ⇌ NADH + H+ + 3-Oxohexanoyl-CoA | cytosol | 1.1.1.211, 1.1.1.35 | AD017_RS23755 and AD017_RS07770 and AD017_RS28320 and AD017_RS28150 and AD017_RS10225 and AD017_RS10395 and AD017_RS18910 | -
butanoyl-CoA:acetyl-CoA C-butanoyltransferase | Acetyl-CoA + Butyryl-CoA ⇌ CoA + 3-Oxohexanoyl-CoA | cytosol | 2.3.1.16, 2.3.1.9 | (AD017_RS07945 and AD017_RS32055 and AD017_RS09485 and AD017_RS13320 and AD017_RS18935 and AD017_RS23750 and AD017_RS14670 and AD017_RS06950 and AD017_RS12765 and AD017_RS10400 and AD017_RS28325 and AD017_RS07775 and AD017_RS28435 and AD017_RS27160) or (AD017_RS32055 and AD017_RS18935 and AD017_RS28350 and AD017_RS23750 and AD017_RS28435 and AD017_RS14670 and AD017_RS10400 and AD017_RS06950 and AD017_RS12765 and AD017_RS28325 and AD017_RS14890 and AD017_RS07775 and AD017_RS09485 and AD017_RS28515) | -
(S)-3-Hydroxytetradecanoyl-CoA hydro-lyase | (S)-3-Hydroxytetradecanoyl-CoA ⇌ H2O + (2E)-Tetradecenoyl-CoA | cytosol | 4.2.1.17, 4.2.1.74 | AD017_RS22360 and AD017_RS28285 and AD017_RS27930 and AD017_RS29060 and AD017_RS32065 and AD017_RS25465 and AD017_RS28425 and AD017_RS28675 and AD017_RS08215 and AD017_RS16830 and AD017_RS32255 and AD017_RS19070 and AD017_RS28300 and AD017_RS27975 and AD017_RS07695 and AD017_RS30900 and AD017_RS25440 and AD017_RS20655 and AD017_RS23935 and AD017_RS28450 and AD017_RS08005 and AD017_RS28365 and AD017_RS26330 and AD017_RS27830 and AD017_RS10060 and AD017_RS13055 and AD017_RS08135 and AD017_RS18345 and AD017_RS03690 and AD017_RS28495 and AD017_RS23865 and AD017_RS28835 and AD017_RS18825 and AD017_RS25770 and AD017_RS07855 and AD017_RS07805 and AD017_RS30625 and AD017_RS22310 and AD017_RS28370 and AD017_RS08015 and AD017_RS28445 | -
(S)-Hydroxyhexanoyl-CoA hydro-lyase | (S)-Hydroxyhexanoyl-CoA → H2O + (2E)-Hexenoyl-CoA | cytosol | 4.2.1.-, 4.2.1.17, 4.2.1.74 | - | -

Genes: AD017_RS23755, AD017_RS07770, AD017_RS28320, AD017_RS28150, AD017_RS10225, AD017_RS10395, AD017_RS18910, AD017_RS32055, AD017_RS07945, AD017_RS13320, AD017_RS18935, AD017_RS23750, AD017_RS28435, AD017_RS14670, AD017_RS06950, AD017_RS10400, AD017_RS12765, AD017_RS28325, AD017_RS07775, AD017_RS09485, AD017_RS27160, AD017_RS22360, AD017_RS28285, AD017_RS27930, AD017_RS29060, AD017_RS32065, AD017_RS25465, AD017_RS28425, AD017_RS28675, AD017_RS08215, AD017_RS16830, AD017_RS32255, AD017_RS19070, AD017_RS28300, AD017_RS07695, AD017_RS27975, AD017_RS30900, AD017_RS25440, AD017_RS20655, AD017_RS23935, AD017_RS28450, AD017_RS08005, AD017_RS28365, AD017_RS26330, AD017_RS27830, AD017_RS13055, AD017_RS10060, AD017_RS08135, AD017_RS18345, AD017_RS28495, AD017_RS03690, AD017_RS23865, AD017_RS28835, AD017_RS18825, AD017_RS25770, AD017_RS07855, AD017_RS07805, AD017_RS30625, AD017_RS22310, AD017_RS28370, AD017_RS08015, AD017_RS28445, AD017_RS28350, AD017_RS14890, AD017_RS28515

Subsystem: Fatty acid elongation